Organism: Asparagus officinalis
Source: MapMan bin assignment (PLAZA 5.0)

Genes assigned to this bin (1):
- evm.TU.AsparagusV1_04.329.V1.1

MapMan bin: Protein biosynthesis > ribosome biogenesis > large ribosomal subunit (LSU) > LSU processome > pre-60S ribosomal subunit nuclear export > ATP-dependent export factor (MDN1)
Identifier: 17.1.2.2.2.4
Parent bin: Protein biosynthesis > ribosome biogenesis > large ribosomal subunit (LSU) > LSU processome > pre-60S ribosomal subunit nuclear export
